A KEGG organism pathway
Organism: Sphingomonas naphthae (Prokaryotes > Bacteria > Alphaproteobacteria > Sphingomonas)
The steps and any description are KEGG's general ones. This genome's genes are matched to them by orthology.

## Reaction sequence 1
Step 1: Phosphatidylethanolamine => Phosphatidyl-N-methylethanolamine. S-Adenosyl-L-methionine + Phosphatidylethanolamine <=> S-Adenosyl-L-homocysteine + Phosphatidyl-N-methylethanolamine (R02056, EC 2.1.1.17). Catalysed by phosphatidylethanolamine/phosphatidyl-N-methylethanolamine N-methyltransferase: PQ455_11510.
Step 2: Phosphatidyl-N-methylethanolamine => Phosphatidyl-N-dimethylethanolamine. S-Adenosyl-L-methionine + Phosphatidyl-N-methylethanolamine <=> S-Adenosyl-L-homocysteine + Phosphatidyl-N-dimethylethanolamine (R03424, EC 2.1.1.71). Catalysed by phosphatidylethanolamine/phosphatidyl-N-methylethanolamine N-methyltransferase: PQ455_11510.
Step 3: Phosphatidyl-N-dimethylethanolamine => Phosphatidylcholine. S-Adenosyl-L-methionine + Phosphatidyl-N-dimethylethanolamine <=> S-Adenosyl-L-homocysteine + Phosphatidylcholine (R01320, EC 2.1.1.71). Catalysed by phosphatidylethanolamine/phosphatidyl-N-methylethanolamine N-methyltransferase: PQ455_11510.

## Reaction sequence 2
Step 1: Phosphatidate => CDP-diacylglycerol. CTP + Phosphatidate <=> Diphosphate + CDP-diacylglycerol (R01799, EC 2.7.7.41). Catalysed by phosphatidate cytidylyltransferase: PQ455_07625.
Step 2: CDP-diacylglycerol => Phosphatidylserine. CDP-diacylglycerol + L-Serine <=> CMP + Phosphatidylserine (R01800, EC 2.7.8.8). Catalysed by CDP-diacylglycerol---serine O-phosphatidyltransferase: PQ455_07660.
Step 3: Phosphatidylserine => Phosphatidylethanolamine. Phosphatidylserine <=> Phosphatidylethanolamine + CO2 (R02055, EC 4.1.1.65). Catalysed by phosphatidylserine decarboxylase: PQ455_07665, asd (PQ455_11525).

## Further reactions
sn-Glycero-3-phosphocholine => sn-Glycerol 3-phosphate + Choline. sn-Glycero-3-phosphocholine + H2O <=> Choline + sn-Glycerol 3-phosphate (R01030, EC 3.1.4.46). Catalysed by glycerophosphoryl diester phosphodiesterase: PQ455_02435.
sn-Glycerol 3-phosphate <=> Glycerone phosphate. sn-Glycerol 3-phosphate + NAD+ <=> Glycerone phosphate + NADH + H+ (R00842, EC 1.1.1.94). Catalysed by glycerol-3-phosphate dehydrogenase (NAD(P)+): PQ455_16620.
1-Acyl-sn-glycerol 3-phosphate => Phosphatidate. Phosphatidate + CoA <=> 1-Acyl-sn-glycerol 3-phosphate + Acyl-CoA (R02241, EC 2.3.1.51). Catalysed by 1-acyl-sn-glycerol-3-phosphate acyltransferase: PQ455_01025.
sn-Glycerol 3-phosphate <=> Glycerone phosphate. sn-Glycerol 3-phosphate + NADP+ <=> Glycerone phosphate + NADPH + H+ (R00844, EC 1.1.1.94). Catalysed by glycerol-3-phosphate dehydrogenase (NAD(P)+): PQ455_16620.
sn-Glycerol 3-phosphate => 1-Acyl-sn-glycerol 3-phosphate. Acyl phosphate + sn-Glycerol 3-phosphate <=> 1-Acyl-sn-glycerol 3-phosphate + Orthophosphate (R12241, EC 2.3.1.275). Catalysed by acyl phosphate:glycerol-3-phosphate acyltransferase: plsY (PQ455_00895).
sn-Glycero-3-phosphoethanolamine => Ethanolamine + sn-Glycerol 3-phosphate. sn-Glycero-3-phosphoethanolamine + H2O <=> Ethanolamine + sn-Glycerol 3-phosphate (R01470, EC 3.1.4.46). Catalysed by glycerophosphoryl diester phosphodiesterase: PQ455_02435.
CDP-diacylglycerol => Phosphatidylglycerophosphate. CDP-diacylglycerol + sn-Glycerol 3-phosphate <=> CMP + Phosphatidylglycerophosphate (R01801, EC 2.7.8.5). Catalysed by CDP-diacylglycerol---glycerol-3-phosphate 3-phosphatidyltransferase: pgsA (PQ455_07055).
Phosphatidylglycerol => Cardiolipin. 2 Phosphatidylglycerol <=> Cardiolipin + Glycerol (R07390, EC 2.7.8.-). Catalysed by cardiolipin synthase A/B: PQ455_01210.

The pathway described above: Glycerophospholipid metabolism - Sphingomonas naphthae
KEGG pathway snap00564
Class: Metabolism > Lipid metabolism

## Modules complete in this genome
Phosphatidylcholine (PC) biosynthesis, PE => PC (M00091)
Phosphatidylethanolamine (PE) biosynthesis, PA => PS => PE (M00093)
